MapMan bin: 14 > 5 > 1 > 2 > 34
Species: Solanum tuberosum
Database: MapMan bin assignment (Mercator4 v7, UniTato)
Identifier: 14.5.1.2.34
Parent bin: RNA biosynthesis > DNA-binding transcriptional regulation > basic DNA-binding domain > basic helix-loop-helix (bHLH) domain

Genes assigned to this bin (9):
- Soltu.DM.08G003130
- Soltu.DM.10G019320
- Soltu.DM.03G001120
- Soltu.DM.04G034930
- Soltu.DM.02G015130
- Soltu.DM.02G006820
- Soltu.DM.01G033560
- Soltu.DM.07G023410
- Soltu.DM.12G005470
